# RNA biosynthesis > RNA polymerase III-dependent transcription > TFIIIe transcription factor complex > component RPC34

Organism: Zostera marina
Source: MapMan bin assignment (PLAZA 5.0)

Genes assigned to this bin (1):
- Zosma05g05360

Identifier: 15.4.5.2
Parent bin: RNA biosynthesis > RNA polymerase III-dependent transcription > TFIIIe transcription factor complex
